Strigolactone biosynthesis

Organism: Zea mays
Source: Plant Reactome R-ZMA-5367729; GO: strigolactone biosynthetic process (GO:1901601)

Inferred computationally, by protein orthology, from the curated rice pathway; names of forms and residue numbers follow that pathway's proteins.

Parent pathway: Hormone signaling, transport, and metabolism; Strigolactone signaling

Steps (the source gives no order; links and order are inferred where one step's product is used by another):

(1) beta-carotene [plastid stroma]->9-cis-beta-carotene [plastid stroma]
Reaction: beta-carotene -> 9-cis-beta-carotene
Location: plastid stroma
Enzyme or catalyst: Homologues of D27, cis-trans isomerase activity (EC 5.2)
Where:
  Homologues of D27 = any of LOC103648116, LOC100277925
Leads to: step 2

(2) 9-cis-beta-carotene [plastid stroma]->9-cis-10'-apo-beta-carotenal [plastid stroma]
Reaction: 9-cis-beta-carotene + O2 -> 9-cis-10'-apo-beta-carotenal + beta-ionone
Location: plastid stroma
Enzyme or catalyst: CCD7, oxidoreductase activity, acting on single donors with incorporation of molecular oxygen, incorporation of two atoms of oxygen (EC 1.13.11)
Leads to: step 3

(3) 9-cis-10'-apo-beta-carotenal [plastid stroma]->(2E,4E,6E)-7-hydroxy-4-methylhepta-2,4,6-trienal [plastid stroma]
Reaction: 9-cis-10'-apo-beta-carotenal + 2 O2 -> (2E,4E,6E)-7-hydroxy-4-methylhepta-2,4,6-trienal + carlactone
Location: plastid stroma
Enzyme or catalyst: CCD8, oxidoreductase activity, acting on single donors with incorporation of molecular oxygen, incorporation of two atoms of oxygen (EC 1.13.11)

(4) carlactone [cytosol]->strigolactone [cytosol]
Reaction: carlactone -> strigolactone
Location: cytosol
Enzyme or catalyst: MAX1-like, oxidoreductase activity, acting on paired donors, with incorporation or reduction of molecular oxygen, NAD(P)H as one donor, and incorporation of one atom of oxygen (EC 1.14.13)
Where:
  MAX1-like = any of MAX1b, LOC100279319

Members (6): CCD7, CCD8, LOC100277925, LOC100279319, LOC103648116, MAX1b